2-deoxy-D-ribose 1-phosphate degradation in Vibrio sinaloensis DSM 21326

Class: Carbohydrate degradation. Proteins placed by automatic annotation (unreviewed entries).

Sub-pathway: D-glyceraldehyde 3-phosphate and acetaldehyde from 2-deoxy-alpha-D-ribose 1-phosphate
Step 2 of 2: deoxyribose-phosphate aldolase (EC 4.1.2.4). Genes: deoC (VISI1226_07757, E8M7I7)
  2-deoxy-D-ribose 5-phosphate = D-glyceraldehyde 3-phosphate + acetaldehyde [RHEA:12821]
